N-acetylneuraminate degradation in Ophiophagus hannah

Class: Amino-sugar metabolism. Proteins placed by automatic annotation (unreviewed entries).

Sub-pathway: D-fructose 6-phosphate from N-acetylneuraminate
Step 4 of 5: N-acetylglucosamine-6-phosphate deacetylase (EC 3.5.1.25). Genes: AMDHD2 (L345_07908, V8NW51)
  N-acetyl-D-glucosamine 6-phosphate + H2O = D-glucosamine 6-phosphate + acetate [RHEA:22936]

Not placed at a step:
Member: N-acylglucosamine 2-epimerase (EC 5.1.3.8). Genes: Renbp (L345_06811, V8NYR3)
  an N-acyl-D-glucosamine = an N-acyl-D-mannosamine [RHEA:19033]
